# Vitamin B6 metabolism - Halomonas qinghailakensis
KEGG pathway hqn00750
Organism: Halomonas qinghailakensis (Prokaryotes > Bacteria > other Gammaproteobacteria > Halomonas)
Genes are placed on KEGG's reference pathway by orthology. The organism may not use every step.
Only part of this genome's gene assignments is listed here.
Class: Metabolism > Metabolism of cofactors and vitamins

Pyridoxal phosphate biosynthesis, erythrose-4P => pyridoxal-P (module M00124, complete in this genome):
1) D-Erythrose 4-phosphate <=> 4-Phospho-D-erythronate. Reaction R01825.
2) 4-Phospho-D-erythronate <=> 2-Oxo-3-hydroxy-4-phosphobutanoate. 4-Phospho-D-erythronate + NAD+ <=> 2-Oxo-3-hydroxy-4-phosphobutanoate + NADH + H+ (R04210, EC 1.1.1.290). Catalysed by erythronate-4-phosphate dehydrogenase: pdxB (M0220_02470).
3) 2-Oxo-3-hydroxy-4-phosphobutanoate <=> O-Phospho-4-hydroxy-L-threonine. O-Phospho-4-hydroxy-L-threonine + 2-Oxoglutarate <=> 2-Oxo-3-hydroxy-4-phosphobutanoate + L-Glutamate (R05085, EC 2.6.1.52). Catalysed by phosphoserine aminotransferase: serC (M0220_15995).
4) O-Phospho-4-hydroxy-L-threonine => 2-Amino-3-oxo-4-phosphonooxybutyrate. O-Phospho-4-hydroxy-L-threonine + NAD+ <=> 2-Amino-3-oxo-4-phosphonooxybutyrate + NADH + H+ (R05681, EC 1.1.1.262). Catalysed by 4-hydroxythreonine-4-phosphate dehydrogenase: pdxA (M0220_11650).
5) 2-Amino-3-oxo-4-phosphonooxybutyrate => 3-Amino-2-oxopropyl phosphate. 2-Amino-3-oxo-4-phosphonooxybutyrate <=> 3-Amino-2-oxopropyl phosphate + CO2 (R07406, EC 1.1.1.262). Catalysed by 4-hydroxythreonine-4-phosphate dehydrogenase: pdxA.
6) 3-Amino-2-oxopropyl phosphate => Pyridoxine phosphate. 3-Amino-2-oxopropyl phosphate + 1-Deoxy-D-xylulose 5-phosphate <=> Pyridoxine phosphate + Orthophosphate + 2 H2O (R05838, EC 2.6.99.2). Catalysed by pyridoxine 5-phosphate synthase: pdxJ (M0220_15235).
7) Pyridoxine phosphate => Pyridoxal phosphate. Pyridoxine phosphate + Oxygen <=> Hydrogen peroxide + Pyridoxal phosphate (R00278, EC 1.4.3.5). Catalysed by pyridoxamine 5'-phosphate oxidase: pdxH (M0220_16535).

Further reactions:
  O-Phospho-4-hydroxy-L-threonine => 4-Hydroxy-L-threonine. O-Phospho-4-hydroxy-L-threonine + H2O <=> 4-Hydroxy-L-threonine + Orthophosphate (R05086, EC 4.2.3.1). Catalysed by threonine synthase: thrC (M0220_05615).
  Pyridoxine <=> Pyridoxal. Pyridoxine + Oxygen <=> Pyridoxal + Hydrogen peroxide (R01711, EC 1.4.3.5). Catalysed by pyridoxamine 5'-phosphate oxidase: pdxH.
  Pyridoxamine phosphate => Pyridoxal phosphate. Pyridoxamine phosphate + H2O + Oxygen <=> Pyridoxal phosphate + Ammonia + Hydrogen peroxide (R00277, EC 1.4.3.5). Catalysed by pyridoxamine 5'-phosphate oxidase: pdxH.
  Pyridoxamine <=> Pyridoxal. Pyridoxamine + H2O + Oxygen <=> Pyridoxal + Ammonia + Hydrogen peroxide (R01710, EC 1.4.3.5). Catalysed by pyridoxamine 5'-phosphate oxidase: pdxH.

Modules complete in this genome:
  Pyridoxal phosphate biosynthesis, erythrose-4P => pyridoxal-P (M00124)
